Organism: Metschnikowia pulcherrima. Proteins placed by automatic annotation (unreviewed entries).

Other members. Genes: HF325_006385 (A0A8H7GNJ3)

Pathway: 7,8-dihydroneopterin triphosphate biosynthesis (cofactor biosynthesis) in Metschnikowia pulcherrima.
